Glycerol degradation via glycerol kinase pathway in Corynebacterium terpenotabidum Y-11

Class: Polyol metabolism. Proteins placed by automatic annotation (unreviewed entries).

Sub-pathway: sn-glycerol 3-phosphate from glycerol
Step 1 of 1: glycerol kinase (EC 2.7.1.30). Genes: glpK (A606_08910, S4XLE4)
  glycerol + ATP = sn-glycerol 3-phosphate + ADP + H(+) [RHEA:21644]
